N-acetylneuraminate degradation in Deinococcus arenae

Class: Amino-sugar metabolism. Proteins placed by automatic annotation (unreviewed entries).

Sub-pathway: D-fructose 6-phosphate from N-acetylneuraminate
Step 3 of 5: N-acylglucosamine-6-phosphate 2-epimerase (EC 5.1.3.9). Genes: nanE (GCM10008956_09230, A0A8H9L7H9)
  an N-acyl-D-glucosamine 6-phosphate = an N-acyl-D-mannosamine 6-phosphate [RHEA:23932]
